Path2Models BMID000000141885: Naphthalene degradation
Organism: Marinomonas sp. (strain MWYL1)
6 reactions and 7 genes.
The model assigns no subsystems; reactions are grouped by the KEGG pathway of their KEGG reaction, so a group may be only a fragment of its pathway. Arrows are two-way because the pipeline did not curate directions.

reaction | equation | compartment | EC | gene rule | PMID
MNXR7212_i: salicylate,NADH:oxygen oxidoreductase (1-hydroxylating, decarboxylating) | 2 H(+) + NADH(2-) + salicylate + dioxygen <-> CO(2) + catechol + H2O + NAD(+) | intracellular | 1.14.13.1 | Mmwyl1_0991 or MetaCyc_GHKD_994_MONOMER | -
MNXR60320_i: salicylate,NADH:oxygen oxidoreductase (1-hydroxylating,decarboxylating) | H(+) + H(+) + NADH(2-) + dioxygen + 3-methylsalicylate <-> 3-methylcatechol + CO(2) + H2O + NAD(+) | intracellular | 1.14.13.1 | Mmwyl1_0991 | -
MNXR60325_i: salicylate,NADH:oxygen oxidoreductase (1-hydroxylating,decarboxylating) | H(+) + H(+) + NADH(2-) + dioxygen + 4-Hydroxymethylsalicylate <-> 4-Hydroxymethylcatechol + CO(2) + H2O + NAD(+) | intracellular | 1.14.13.1 | Mmwyl1_0991 | -
MNXR60327_i: salicylate,NADH:oxygen oxidoreductase (1-hydroxylating,decarboxylating) | 2 H(+) + NADH(2-) + dioxygen + 4-methylsalicylate <-> CO(2) + H2O + NAD(+) + 4-methylcatechol | intracellular | 1.14.13.1 | Mmwyl1_0991 or MetaCyc_GHKD_994_MONOMER | -
MNXR16994_i: 1-hydroxymethylnaphthalene:NAD+ oxidoreductase | H(+) + NADH(2-) + 1-naphthaldehyde <-> (1-naphthyl)methanol + NAD(+) | intracellular | 1.1.1.1 | Mmwyl1_0234 or Mmwyl1_0237 or Mmwyl1_1967 or Mmwyl1_2290 or Mmwyl1_3680 | -
MNXR12173_i: (2-naphthyl)methanol:NAD+ oxidoreductase | H(+) + NADH(2-) + 2-naphthaldehyde <-> (2-naphthyl)methanol + NAD(+) | intracellular | 1.1.1.1, 1.1.1.90 | Mmwyl1_0234 or Mmwyl1_0237 or Mmwyl1_1967 or Mmwyl1_2290 or Mmwyl1_3680 | -